Organism: Triticum dicoccoides
Source: MapMan bin assignment (PLAZA 5.0)

Genes assigned to this bin (4):
- LOC119355030 (sucrose nonfermenting 4-like protein)
- LOC119364155 (sucrose nonfermenting 4-like protein)
- TRIDC4AG048450
- TRIDC5BG082650

MapMan bin: Protein modification > phosphorylation > CAMK protein kinase superfamily > SNF1-related SnRK1 kinase complex > regulatory subunit betagamma
Identifier: 18.4.5.1.4
Parent bin: Protein modification > phosphorylation > CAMK protein kinase superfamily > SNF1-related SnRK1 kinase complex
